Organism: Microterricola viridarii. Proteins placed by automatic annotation (unreviewed entries).

Sub-pathway: L-tryptophan from chorismate
Step 1 of 5: anthranilate synthase (EC 4.1.3.27). Genes: trpE (AWU67_05335, A0A109QWN2), trpE (SAMN04489834_1920, A0A1H1U6W6)
  chorismate + L-glutamine = anthranilate + pyruvate + L-glutamate + H(+) [RHEA:21732]
Step 2 of 5: anthranilate phosphoribosyltransferase (EC 2.4.2.18). Genes: trpD (AWU67_06325, A0A0X8E3S7), trpD (SAMN04489834_2097, A0A1H1UV62)
  N-(5-phospho-beta-D-ribosyl)anthranilate + diphosphate = 5-phospho-alpha-D-ribose 1-diphosphate + anthranilate [RHEA:11768]
Step 3 of 5: phosphoribosylanthranilate isomerase (EC 5.3.1.24). Genes: trpF (AWU67_15310, A0A0Y0Q1Q9), trpF (SAMN04489834_0104, A0A1H1LH40)
  N-(5-phospho-beta-D-ribosyl)anthranilate = 1-(2-carboxyphenylamino)-1-deoxy-D-ribulose 5-phosphate [RHEA:21540]
Step 4 of 5: indole-3-glycerol-phosphate synthase (EC 4.1.1.48). Genes: AWU67_05350 (A0A0X8E1Q7), SAMN04489834_1923 (A0A1H1U5D7)
  1-(2-carboxyphenylamino)-1-deoxy-D-ribulose 5-phosphate + H(+) = (1S,2R)-1-C-(indol-3-yl)glycerol 3-phosphate + CO2 + H2O [RHEA:23476]
Step 5 of 5: tryptophan synthase (EC 4.2.1.20). Genes: trpA (AWU67_05360, A0A0X8E122), trpA (SAMN04489834_1925, A0A1H1U5P8), trpB (SAMN04489834_1924, A0A1H1U5Y1)
  (1S,2R)-1-C-(indol-3-yl)glycerol 3-phosphate + L-serine = D-glyceraldehyde 3-phosphate + L-tryptophan + H2O [RHEA:10532]

Pathway: L-tryptophan biosynthesis (amino-acid biosynthesis) in Microterricola viridarii.
